A KEGG organism pathway
Organism: Frankia casuarinae (Prokaryotes > Bacteria > Actinomycetota > Frankia)
Genes are placed on KEGG's reference pathway by orthology. The organism may not use every step.

## Reaction sequence 1
1) Cob(II)yrinate a,c diamide => Adenosyl cobyrinate a,c diamide. 2 ATP + 2 Cob(II)yrinate a,c diamide + [Reduced NADPH---hemoprotein reductase] <=> 2 Triphosphate + 2 Adenosyl cobyrinate a,c diamide + [Oxidized NADPH---hemoprotein reductase] (R12184, EC 2.5.1.17). Catalysed by cob(I)alamin adenosyltransferase: Francci3_3704; cob(I)alamin adenosyltransferase: Francci3_2298.
2) Adenosyl cobyrinate a,c diamide => Adenosyl cobyrinate hexaamide. Adenosyl cobyrinate a,c diamide + 4 L-Glutamine + 4 ATP + 4 H2O <=> Adenosyl cobyrinate hexaamide + 4 L-Glutamate + 4 Orthophosphate + 4 ADP (R05225, EC 6.3.5.10). Catalysed by adenosylcobyric acid synthase: Francci3_2603.
3) Adenosyl cobyrinate hexaamide => Adenosyl cobinamide. ATP + Adenosyl cobyrinate hexaamide + (R)-1-Aminopropan-2-ol <=> ADP + Orthophosphate + Adenosyl cobinamide (R07302, EC 6.3.1.10). Catalysed by adenosylcobinamide-phosphate synthase: Francci3_2604.
4) Adenosyl cobinamide => Adenosyl cobinamide phosphate. Adenosyl cobinamide + ATP <=> Adenosyl cobinamide phosphate + ADP (R05221, EC 2.7.1.156). Catalysed by adenosylcobinamide kinase / adenosylcobinamide-phosphate guanylyltransferase: Francci3_3129. Alternatively: Adenosyl cobinamide + GTP <=> Adenosyl cobinamide phosphate + GDP (R06558, EC 2.7.1.156). Catalysed by adenosylcobinamide kinase / adenosylcobinamide-phosphate guanylyltransferase: Francci3_3129.
Alternative to steps 3-4: Adenosyl cobyrinate hexaamide => Adenosyl cobinamide phosphate. Adenosyl cobyrinate hexaamide + D-1-Aminopropan-2-ol O-phosphate + ATP <=> Adenosyl cobinamide phosphate + ADP + Orthophosphate (R06529, EC 6.3.1.10). Catalysed by adenosylcobinamide-phosphate synthase: Francci3_2604.
5) Adenosyl cobinamide phosphate => Adenosine-GDP-cobinamide. Adenosyl cobinamide phosphate + GTP <=> Adenosine-GDP-cobinamide + Diphosphate (R05222, EC 2.7.7.62). Catalysed by adenosylcobinamide kinase / adenosylcobinamide-phosphate guanylyltransferase: Francci3_3129.
6) New starting compound: Dimethylbenzimidazole => N1-(5-Phospho-alpha-D-ribosyl)-5,6-dimethylbenzimidazole. Nicotinate D-ribonucleotide + Dimethylbenzimidazole <=> Nicotinate + N1-(5-Phospho-alpha-D-ribosyl)-5,6-dimethylbenzimidazole + H+ (R04148, EC 2.4.2.21). Catalysed by nicotinate-nucleotide--dimethylbenzimidazole phosphoribosyltransferase: Francci3_3130.
7) N1-(5-Phospho-alpha-D-ribosyl)-5,6-dimethylbenzimidazole => alpha-Ribazole. N1-(5-Phospho-alpha-D-ribosyl)-5,6-dimethylbenzimidazole + H2O <=> alpha-Ribazole + Orthophosphate (R04594, EC 3.1.3.73). Catalysed by ribonuclease H / adenosylcobalamin/alpha-ribazole phosphatase: Francci3_1438.
8) Adenosine-GDP-cobinamide + alpha-Ribazole => Cobamide coenzyme. Cobamide coenzyme + GMP <=> Adenosine-GDP-cobinamide + alpha-Ribazole (R05223, EC 2.7.8.26). Catalysed by adenosylcobinamide-GDP ribazoletransferase: Francci3_3131.

## Reaction sequence 2
1) Uroporphyrinogen III => Precorrin 2. 2 S-Adenosyl-L-methionine + Uroporphyrinogen III <=> 2 S-Adenosyl-L-homocysteine + Precorrin 2 (R03194, EC 2.1.1.107). Catalysed by uroporphyrin-III C-methyltransferase: Francci3_0796; uroporphyrinogen III methyltransferase / synthase: Francci3_0487, Francci3_0528.
2) Precorrin 2 => Precorrin 3A. S-Adenosyl-L-methionine + Precorrin 2 <=> S-Adenosyl-L-homocysteine + Precorrin 3A + H+ (R03948, EC 2.1.1.130). Catalysed by precorrin-2 C20-methyltransferase / precorrin-3B C17-methyltransferase: Francci3_1521.
3) Precorrin 3A => Precorrin 3B. Precorrin 3A + Oxygen + NADH + H+ <=> Precorrin 3B + NAD+ + H2O (R05217, EC 1.14.13.83). Catalysed by precorrin-3B synthase: Francci3_1519.
4) Precorrin 3B => Precorrin 4. S-Adenosyl-L-methionine + Precorrin 3B <=> S-Adenosyl-L-homocysteine + Precorrin 4 (R05180, EC 2.1.1.131). Catalysed by precorrin-2 C20-methyltransferase / precorrin-3B C17-methyltransferase: Francci3_1521.
5) Precorrin 4 => Precorrin 5. S-Adenosyl-L-methionine + Precorrin 4 <=> S-Adenosyl-L-homocysteine + Precorrin 5 (R05181, EC 2.1.1.133). Catalysed by precorrin-4/cobalt-precorrin-4 C11-methyltransferase: Francci3_1523.
6) Precorrin 5 => Precorrin 6X. Precorrin 6X + Acetate + S-Adenosyl-L-homocysteine <=> Precorrin 5 + S-Adenosyl-L-methionine + H2O (R05219, EC 2.1.1.152). Catalysed by precorrin-6A synthase: Francci3_2657.
7) Precorrin 6X => Precorrin 6Y. Precorrin 6Y + NADP+ <=> Precorrin 6X + NADPH + H+ (R05150, EC 1.3.1.54). Catalysed by precorrin-6A/cobalt-precorrin-6A reductase: Francci3_1522.
8) Precorrin 6Y => Precorrin 8X. 2 S-Adenosyl-L-methionine + Precorrin 6Y <=> 2 S-Adenosyl-L-homocysteine + Precorrin 8X + CO2 (R05149, EC 2.1.1.132). Catalysed by precorrin-6B C5,15-methyltransferase / cobalt-precorrin-6B C5,C15-methyltransferase: Francci3_2980.
9) Precorrin 8X <=> Hydrogenobyrinate (R05177, EC 5.4.99.61). Catalysed by precorrin-8X/cobalt-precorrin-8 methylmutase: Francci3_1520.
10) Hydrogenobyrinate => Hydrogenobyrinate a,c diamide. Hydrogenobyrinate + 2 L-Glutamine + 2 ATP + 2 H2O <=> Hydrogenobyrinate a,c diamide + 2 Orthophosphate + 2 L-Glutamate + 2 ADP (R05224, EC 6.3.5.9). Catalysed by cobyrinic acid a,c-diamide synthase: Francci3_2297.
11) Hydrogenobyrinate a,c diamide => Cob(II)yrinate a,c diamide. Hydrogenobyrinate a,c diamide + Cobalt ion + ATP + H2O <=> Cob(II)yrinate a,c diamide + Orthophosphate + ADP + H+ (R05227, EC 6.6.1.2). Catalysed by cobaltochelatase CobN: Francci3_1518.

## Reaction sequence 3 (genes listed for only part of it)
1) L-Glutamate => L-Glutamyl-tRNA(Glu). tRNA(Glu) + L-Glutamate + ATP <=> L-Glutamyl-tRNA(Glu) + Diphosphate + AMP (R05578, EC 6.1.1.17). Catalysed by glutamyl-tRNA synthetase: Francci3_3219.
2) L-Glutamyl-tRNA(Glu) => (S)-4-Amino-5-oxopentanoate. L-Glutamyl-tRNA(Glu) + NADPH + H+ <=> (S)-4-Amino-5-oxopentanoate + tRNA(Glu) + NADP+ (R04109, EC 1.2.1.70). Catalysed by glutamyl-tRNA reductase: Francci3_0485.
3) (S)-4-Amino-5-oxopentanoate => 5-Aminolevulinate. 5-Aminolevulinate <=> (S)-4-Amino-5-oxopentanoate (R02272, EC 5.4.3.8). Catalysed by glutamate-1-semialdehyde 2,1-aminomutase: Francci3_3778, Francci3_0507.
4) 5-Aminolevulinate => Porphobilinogen. 2 5-Aminolevulinate <=> Porphobilinogen + 2 H2O (R00036, EC 4.2.1.24). Catalysed by porphobilinogen synthase: Francci3_0488.
5) Porphobilinogen => Hydroxymethylbilane. 4 Porphobilinogen + H2O <=> Hydroxymethylbilane + 4 Ammonia (R00084, EC 2.5.1.61). Catalysed by hydroxymethylbilane synthase: Francci3_0486.
6) Hydroxymethylbilane => Uroporphyrinogen III. Hydroxymethylbilane <=> Uroporphyrinogen III + H2O (R03165, EC 4.2.1.75). Catalysed by uroporphyrinogen-III synthase: Francci3_0793; uroporphyrinogen III methyltransferase / synthase: Francci3_0487, Francci3_0528.
7) Uroporphyrinogen III => Coproporphyrinogen III. Uroporphyrinogen III <=> Coproporphyrinogen III + 4 CO2 (R03197, EC 4.1.1.37). Catalysed by uroporphyrinogen decarboxylase: Francci3_1334.
8) Coproporphyrinogen III => Protoporphyrinogen IX. Reaction R03220 or R06895. No gene is listed for this step.
9) Protoporphyrinogen IX => Protoporphyrin. Protoporphyrinogen IX + 3 Oxygen <=> Protoporphyrin + 3 Hydrogen peroxide (R03222, EC 1.3.3.4). Catalysed by protoporphyrinogen/coproporphyrinogen III oxidase: Francci3_1335.
10) Protoporphyrin => Heme. Protoporphyrin + Fe2+ <=> Heme + 2 H+ (R00310, EC 4.98.1.1). Catalysed by protoporphyrin/coproporphyrin ferrochelatase: Francci3_1902.

## Reaction sequence 4 (genes listed for only part of it)
1) L-Glutamyl-tRNA(Glu) => (S)-4-Amino-5-oxopentanoate. Reaction R04109 (Francci3_0485), as in step 2 of reaction sequence 3.
2) (S)-4-Amino-5-oxopentanoate => 5-Aminolevulinate. Reaction R02272 (Francci3_3778, Francci3_0507), as in step 3 of reaction sequence 3.
3) 5-Aminolevulinate => Porphobilinogen. Reaction R00036 (Francci3_0488), as in step 4 of reaction sequence 3.
4) Porphobilinogen => Hydroxymethylbilane. Reaction R00084 (Francci3_0486), as in step 5 of reaction sequence 3.
5) Hydroxymethylbilane => Uroporphyrinogen III. Reaction R03165 (Francci3_0793, Francci3_0487, Francci3_0528), as in step 6 of reaction sequence 3.
6) Uroporphyrinogen III => Coproporphyrinogen III. Reaction R03197 (Francci3_1334), as in step 7 of reaction sequence 3.
7) Coproporphyrinogen III => Coproporphyrin III. Coproporphyrinogen III + 3 Oxygen <=> Coproporphyrin III + 3 Hydrogen peroxide (R04178, EC 1.3.3.15). Catalysed by protoporphyrinogen/coproporphyrinogen III oxidase: Francci3_1335.
8) Coproporphyrin III => Fe-coproporphyrin III. Fe-coproporphyrin III + 2 H+ <=> Coproporphyrin III + Fe2+ (R11329, EC 4.99.1.9). Catalysed by protoporphyrin/coproporphyrin ferrochelatase: Francci3_1902.
9) Fe-coproporphyrin III => Heme. Reaction R11522. No gene is listed for this step.

## Further reactions
Cobalt-sirohydrochlorin => Cobalt-factor III. Cobalt-sirohydrochlorin + S-Adenosyl-L-methionine <=> Cobalt-factor III + S-Adenosyl-L-homocysteine (R05808, EC 2.1.1.151). Catalysed by precorrin-2 C20-methyltransferase / precorrin-3B C17-methyltransferase: Francci3_1521.
Cobalt-precorrin 4 => Cobalt-precorrin 5A. Cobalt-precorrin 4 + S-Adenosyl-L-methionine <=> Cobalt-precorrin 5A + S-Adenosyl-L-homocysteine (R05810, EC 2.1.1.271). Catalysed by precorrin-4/cobalt-precorrin-4 C11-methyltransferase: Francci3_1523.
Cobalt-precorrin 5A => Cobalt-precorrin 5B. Cobalt-precorrin 5A + H2O <=> Cobalt-precorrin 5B + Acetaldehyde (R07772, EC 3.7.1.12). Catalysed by cobalt-precorrin 5A hydrolase: Francci3_2296.
Cobalt-precorrin 6 => Cobalt-dihydro-precorrin 6. Cobalt-precorrin 6 + NADH + H+ <=> Cobalt-dihydro-precorrin 6 + NAD+ (R05812, EC 1.3.1.106). Catalysed by precorrin-6A/cobalt-precorrin-6A reductase: Francci3_1522.
Cobalt-dihydro-precorrin 6 => Cobalt-precorrin 7. Cobalt-dihydro-precorrin 6 + S-Adenosyl-L-methionine <=> Cobalt-precorrin 7 + S-Adenosyl-L-homocysteine + CO2 (R07774, EC 2.1.1.196). Catalysed by precorrin-6B C5,15-methyltransferase / cobalt-precorrin-6B C5,C15-methyltransferase: Francci3_2980.
Cobalt-precorrin 7 => Cobalt-precorrin 8. Cobalt-precorrin 7 + S-Adenosyl-L-methionine <=> Cobalt-precorrin 8 + S-Adenosyl-L-homocysteine (R07775, EC 2.1.1.289). Catalysed by precorrin-6B C5,15-methyltransferase / cobalt-precorrin-6B C5,C15-methyltransferase: Francci3_2980.
Cobalt-precorrin 8 <=> Cobyrinate (R05814, EC 5.4.99.60). Catalysed by precorrin-8X/cobalt-precorrin-8 methylmutase: Francci3_1520.
Cobyrinate => Cob(II)yrinate a,c diamide. Cobyrinate + 2 L-Glutamine + 2 ATP + 2 H2O <=> Cob(II)yrinate a,c diamide + 2 L-Glutamate + 2 ADP + 2 Orthophosphate (R05815, EC 6.3.5.11). Catalysed by cobyrinic acid a,c-diamide synthase: Francci3_2297.
12,18-Didecarboxysiroheme <=> Fe-coproporphyrin III (R12001). Catalysed by Fe-coproporphyrin III synthase: Francci3_1814.
Cob(I)yrinate a,c diamide => Adenosyl cobyrinate a,c diamide. Cob(I)yrinate a,c diamide + ATP <=> Adenosyl cobyrinate a,c diamide + Triphosphate (R05220, EC 2.5.1.17). Catalysed by cob(I)alamin adenosyltransferase: Francci3_3704; cob(I)alamin adenosyltransferase: Francci3_2298.
Uroporphyrinogen I => Coproporphyrinogen I. Uroporphyrinogen I <=> Coproporphyrinogen I + 4 CO2 (R04972, EC 4.1.1.37). Catalysed by uroporphyrinogen decarboxylase: Francci3_1334.
Protoporphyrin => Magnesium protoporphyrin. ATP + Protoporphyrin + Magnesium cation + H2O <=> ADP + Orthophosphate + Magnesium protoporphyrin + 2 H+ (R03877, EC 6.6.1.1). Catalysed by magnesium chelatase subunit D: Francci3_2299; magnesium chelatase subunit I: Francci3_3905.
Fe2+ => Fe3+. Oxygen + 4 Fe2+ + 4 H+ <=> 4 Fe3+ + 2 H2O (R00078, EC 1.16.3.1). Catalysed by bacterioferritin: Francci3_2818.
Heme => Heme O. Heme + H2O + trans,trans-Farnesyl diphosphate <=> Heme O + Diphosphate (R07411, EC 2.5.1.141). Catalysed by heme o synthase: Francci3_1649.
Heme O => Heme A. Heme O + H2O + 2 Acceptor <=> Heme A + 2 Reduced acceptor (R07412, EC 1.17.99.9). Catalysed by heme a synthase: Francci3_1653.
Cob(I)alamin => Cobamide coenzyme. ATP + Cob(I)alamin <=> Triphosphate + Cobamide coenzyme (R01492, EC 2.5.1.17). Catalysed by cob(I)alamin adenosyltransferase: Francci3_3704; cob(I)alamin adenosyltransferase: Francci3_2298.
Cobinamide => Adenosyl cobinamide. ATP + Cobinamide <=> Triphosphate + Adenosyl cobinamide (R07268, EC 2.5.1.17). Catalysed by cob(I)alamin adenosyltransferase: Francci3_3704; cob(I)alamin adenosyltransferase: Francci3_2298.

The pathway described above: Porphyrin metabolism - Frankia casuarinae
KEGG pathway fra00860
Class: Metabolism > Metabolism of cofactors and vitamins

Porphyrins are a group of chemical compounds with the backbone ring structure consisting of four linked pyrrole units. Metal complexes of porphyrins, as well as those of corrinoids with the one-carbon shorter ring structure, play important biological roles. They include iron-containing heme, magnesium-containing chlorophyll, nickel-containing coenzyme F430 and cobalt-containing cobamide (such as vitamin B12 coenzyme) as shown in this map.

## Modules complete in this genome
Cobalamin biosynthesis, cobyrinate a,c-diamide => cobalamin (M00122)
